1433516.3 (emmamglass/ProbioticsAndWomensHealth), a genome-scale metabolic model of Streptococcus chosunensis: subsystems with one or two reactions
The model file names no subsystems; reactions are grouped by the subsystem or pathway that their identifiers have in BiGG, VMH, KEGG or MetaCyc, so a group may be only a fragment of its pathway.
Identifiers like sgo:SGO_1132 are KEGG genes, often of other species, which seem to stand in for this genome's matching genes.

- CoA + NAD + Pyruvate <-> Acetyl-CoA + NADH + CO2 in the cytosol. Pyruvate Dehydrogenase (EC 1.2.1.-, 1.2.1.M10, 1.2.4.1), encoded by sgo:SGO_1132 or strn:SNAG_0996 or hdn:Hden_0786 or sor:SOR_0987 or sne:SPN23F10660.
Subsystem: pyruvate fermentation to acetate and lactate I

- 3-Hydroxypropanoyl-CoA <-> Acrylyl-CoA + H2O in the cytosol. 3-Hydroxypropionyl-CoA hydro-lyase (EC 4.2.1.116, 4.2.1.17), encoded by dex:HWD60_13890.
Subsystem: beta-Alanine metabolism

- 3-Hydroxybutanoyl-CoA <-> H2O + Crotonyl-CoA in the cytosol. Atech2 (EC 4.2.1.119, 4.2.1.17, 4.2.1.55), encoded by dex:HWD60_13890.
Subsystem: unsaturated, even numbered fatty acid beta-oxidation

- D-Glucose + ATP <-> ADP + H+ + D-glucose-6-phosphate in the cytosol. Hexokinase (EC 2.7.1.1, 2.7.1.2), encoded by fmo:C4N19_01680 or myl:C3E77_01360 or cbe:Cbei_4565 or upv:EJN92_03410 or sgw:D7D53_05565.
- Inositol 3-phosphate + H2O -> Phosphate + L-Inositol in the cytosol. Myo-Inositol-1(Or 4)-Monophosphatase (EC 3.1.3.25), encoded by spv:SPH_1534.
Subsystem: Streptomycin biosynthesis

- L-Glutamine + Glu-tRNA(Gln) + H2O + ATP <-> Phosphate + L-Glutamate + Gln-tRNA(Gln) + ADP + H+ in the cytosol. Glu-Trna(Gln):L-Glutamine Amido-Ligase(Adp-Forming) (EC 6.3.5.7), encoded by snv:SPNINV200_03970 or ert:EUR_22340 or spd:SPD_0396 or era:ERE_19120 or ere:EUBREC_1168 or sor:SOR_1587.
- Asn-tRNA(Asn) + ADP + Phosphate + L-Glutamate + 2 H+ <-> Asp-tRNA(Asn) + H2O + ATP + L-Glutamine in the cytosol. Asp-tRNA(Asn):L-glutamine amido-ligase (ADP-forming) (EC 6.3.5.6), encoded by snv:SPNINV200_03970 or ert:EUR_22340 or spd:SPD_0396 or era:ERE_19120 or ere:EUBREC_1168 or sor:SOR_1587.
Subsystem: Aminoacyl-tRNA biosynthesis

- 3-Ketolactose + H2O <-> 3-Keto-beta-D-galactose + beta-D-Glucose in the cytosol. 3-Ketolactose Hydrolase (EC 3.2.1.23), encoded by sgw:D7D53_05520 or sgw:D7D53_05820.
Subsystem: lactose degradation II

- Phosphate + Acetyl-CoA <-> Acetylphosphate + CoA in the cytosol. Acetyl-Coa:Phosphate Acetyltransferase (EC 2.3.1.8), encoded by sgw:D7D53_03870 or fop:FNB79_15840.
- Acetate + ATP <-> ADP + Acetylphosphate in the cytosol. Acetate Kinase (Ec:2.7.2.1) (EC 2.7.2.15), encoded by achr:C2U31_11105 or sgw:D7D53_08300.
Subsystem: Taurine and hypotaurine metabolism

- (S)-DNPA + 2 H+ <-> 5-Deoxodihydrokalafungin in the cytosol. rxn04527, encoded by sdv:BN159_2506.
Subsystem: Biosynthesis of type II polyketide products

- Glycerone + Phosphoenolpyruvate -> Pyruvate + Glycerone-phosphate in the cytosol. Phosphoenolpyruvate:glycerone phosphotransferase (EC 2.7.1.121), encoded by mpro:BJP34_00205 or cai:Caci_1098.
Subsystem: glycerol degradation V

- Dolichyl phosphate + H+ + GDP-mannose <-> Dolichyl phosphate D-mannose + GDP in the cytosol. GDPmannose:dolichyl-phosphate O-beta-D-mannosyltransferase (EC 2.4.1.83), encoded by teu:TEU_03795 or mag:amb1082.
Subsystem: N-Glycan biosynthesis

- Molybdate + 5'-O-{[({[(5aR,8R,9aR)-2-amino-4-oxo-6-sulfanyl-7-sulfido-3,5,5a,8,9a,10-hexahydro-4H-pyrano[3,2-g]pteridin-8-yl]methoxy}phosphinato)oxy]phosphinato}adenosine + H+ <-> Mo-molybdopterin + H2O + AMP in the cytosol. Adenylyl-Molybdopterin:Molybdate Molybdate Transferase (Amp-Forming) (EC 2.10.1.1), encoded by aai:AARI_04680 or iva:Isova_2221.
Subsystem: molybdenum cofactor biosynthesis

- Acrylamide + H2O -> Acrylate + NH3 in the cytosol. Acrylamidase (EC 3.5.1.4), encoded by fbt:D770_25305 or lagg:B0E33_10030 or vei:Veis_0353.
- 3-Vinylcatechol + O2 -> 2-Hydroxy-6-oxoocta-2,4,7-trienoate + H+ in the cytosol. rxn03704 (EC 1.13.11.2), encoded by sjj:SPJ_0097.
Subsystem: Styrene degradation

- (R)-Lipoic acid + ATP -> PPi + Lipoyl-AMP in the cytosol. ATP:lipoate adenylyltransferase (EC 2.7.7.63), encoded by sgw:D7D53_04185.
- Lipoyl-AMP + Apoprotein <-> Protein N6-(lipoyl)lysine + AMP + 2 H+ in the cytosol. rxn07585 (EC 2.7.7.63), encoded by sgw:D7D53_04185.
Subsystem: Lipoic acid metabolism

- BIOT + ATP -> Biotinyl-5-AMP + PPi in the cytosol. Biotin:CoA ligase (AMP-forming) (EC 6.2.1.11, 6.3.4.10, 6.3.4.11), encoded by wci:WS105_0555 or sgw:D7D53_06690.
- Apo-[carboxylase] + Biotinyl-5-AMP <-> Holo-[carboxylase] + AMP + 2 H+ in the cytosol. Biotinyl-5'-AMP:apo-[carboxylase] ligase (AMP-forming) (EC 6.3.4.10, 6.3.4.11, 6.3.4.15), encoded by wci:WS105_0555 or sgw:D7D53_06690.
Subsystem: Biotin metabolism

- O-Acetyl-L-serine + Selenide <-> Selenocysteine + Acetate in the cytosol. O3-Acetyl-L-serine acetate-lyase (adding hydrogen sulfide) (EC 2.5.1.47), encoded by sgw:D7D53_09230.
Subsystem: superpathway of seleno-compound metabolism

- Acetoacetyl-CoA + H2O + Acetyl-CoA -> HMG-CoA + CoA + H+ in the cytosol. Hydroxymethylglutaryl Coa Synthase, Mitochondrial (EC 2.3.3.10, 4.1.3.5), encoded by spn:SP_1727.
Subsystem: Synthesis and degradation of ketone bodies

- 3,4-Dihydroxymandelaldehyde + NADH + H+ <-> 3,4-Dihydroxyphenylethyleneglycol + NAD in the cytosol. 3,4-Dihydroxyphenylglycolaldehyde Reductase (EC 1.1.1.1), encoded by sgw:D7D53_07830 or smb:smi_0231 or std:SPPN_10495.
- 2 p-hydroxyphenylpyruvate + O2 -> 2 4-Hydroxyphenylacetate + 2 CO2 in the cytosol. 4-Hydroxyphenylpyruvate:oxygen oxidoreductase (decarboxylating) (EC 1.2.3.13), no gene assigned.
Subsystem: Tyrosine metabolism

- Retinol + NAD <-> Retinal + NADH + H+ in the cytosol. Retinol Dehydrogenase (EC 1.1.1.1, 1.1.1.105), encoded by sgw:D7D53_07830 or std:SPPN_10495 or scn:Solca_0757.
Subsystem: Retinol metabolism

- L-Malate <-> H2O + Fumarate in the cytosol. Fumarate Hydratase (EC 4.2.1.2), encoded by ccv:CCV52592_0433.
Subsystem: Citrate cycle (TCA cycle)

- NAD + CoA + 2-Oxoglutarate <-> NADH + CO2 + Succinyl-CoA in the cytosol. 2-Oxoglutarate dehydrogenase complex (EC 1.2.1.M9, 1.2.4.2, 1.8.1.4), encoded by strn:SNAG_0996.
Subsystem: superpathway of cytosolic glycolysis (plants), pyruvate dehydrogenase and TCA cycle

- FMNH2 + NAD <-> NADH + FMN + H+ in the cytosol. FMNH2:NAD+ oxidoreductase (EC 1.5.1.-, 1.5.1.29, 1.5.1.39), encoded by lpw:LpgJCM5343_16820 or lga:LGAS_1750 or lpw:LpgJCM5343_16810.
- NADPH + FMN + H+ <-> NADP + FMNH2 in the cytosol. FMN reductase (EC 1.5.1.-, 1.5.1.29, 1.5.1.38), encoded by pnp:IJ22_29990.
Subsystem: Butirosin and neomycin biosynthesis

- Aminofructose 6-phosphate + ribose-5-phosphate <-> Iminoerythrose 4-phosphate + Sedoheptulose7-phosphate in the cytosol. 1-deoxy-1-imino-D-erythrose 4-phosphate synthase (EC 2.2.1.1), encoded by smb:smi_0227 or apv:Apar_0129.
Subsystem: Biosynthesis of ansamycins

- D-fructose-6-phosphate + Glyceraldehyde3-phosphate <-> D-Xylulose5-phosphate + D-Erythrose4-phosphate in the cytosol. Transketolase, Putative (EC 2.2.1.1), encoded by smb:smi_0227 or apv:Apar_0129.
- Glycerone-phosphate + D-Erythrose4-phosphate <-> Sedoheptulose 1,7-bisphosphate in the cytosol. Sedoheptulose 1,7-Bisphosphate D-Glyceraldehyde-3-Phosphate-Lyase (EC 4.1.2.-, 4.1.2.13), encoded by stv:V470_06985.
Subsystem: Carbon fixation in photosynthetic organisms

- H2O + (R)-Prunasin <-> Mandelonitrile + ALPHA-D-GLUCOSE in the cytosol. (R)-Prunasin beta-D-glucohydrolase (EC 3.2.1.118), encoded by noa:BKM31_32915.
- (R)-Prunasin + ALPHA-D-GLUCOSE <-> (R)-Amygdalin + H2O in the cytosol. amygdalin beta-glucosidase (EC 3.2.1.117), encoded by noa:BKM31_32915.
Subsystem: Cyanoamino acid metabolism

- beta-D-Glucosyl-2-coumarinate + H2O <-> 2-Coumarinate + beta-D-Glucose in the cytosol. Beta-D-Glucosyl-2-Coumarinate Glucohydrolase (EC 3.2.1.21), encoded by noa:BKM31_32915.
- 5-Hydroxyferuloyl-CoA + S-Adenosyl-L-methionine <-> Sinapoyl-CoA + S-Adenosyl-homocysteine + H+ in the cytosol. S-Adenosyl-L-Methionine:Caffeoyl-Coa 3-O-Methyltransferase (EC 2.1.1.104), encoded by bce:BC4378.
Subsystem: Phenylpropanoid biosynthesis

- NH3 + Toxopyrimidine -> (4-amino-2-methylpyrimidin-5-yl)methanaminium + H2O + H+ in the cytosol. 4-amino-5-aminomethyl-2-methylpyrimidine aminohydrolase (EC 3.5.99.2), encoded by sgw:D7D53_01850 or sgw:D7D53_01880.
Subsystem: base-degraded thiamine salvage

- 15(S)-HPETE + 2 GSH -> Oxidized glutathione + 15(S)-HETE + H2O in the cytosol. Glutathione: 15-HPETE oxidoreductase (EC 1.11.1.9), encoded by hyj:FHG12_14685 or prt:AUC31_10255 or smb:smi_1774 or hnv:DDQ68_09285.
- 5(S)-HPETE + 2 GSH -> 5-HETE + H2O + Oxidized glutathione in the cytosol. Glutathione: 5-HPETE oxidoreductase (EC 1.11.1.9), encoded by hyj:FHG12_14685 or prt:AUC31_10255 or smb:smi_1774 or hnv:DDQ68_09285.
Subsystem: Arachidonic acid metabolism

- Cephalosporin C + H2O <-> Deacetylcephalosporin C + Acetate + H+ in the cytosol. Cephalosporin-C acetylhdrolase (EC 3.1.1.41), encoded by stv:V470_02440.
Subsystem: Penicillin and cephalosporin biosynthesis

- H+ + H2CO3 <-> H2O + CO2 in the cytosol. Carbonic acid hydro-lyase (EC 4.2.1.1), encoded by spw:SPCG_0024.
Subsystem: cyanate degradation

- GM2 + H2O <-> N-Acetyl-beta-D-galactosamine + GM3 in the cytosol. N-Acetyl-D-galactosaminyl-(N-acetylneuraminyl)-D-galactosyl-D- glucosylceramide N-acetylhexosaminohydrolase (EC 3.2.1.52), encoded by sgw:D7D53_08765 or fbe:FF125_09250 or sgw:D7D53_00670 or sgw:D7D53_09465.
Subsystem: Glycosphingolipid biosynthesis - ganglio series

- (S)-4-Hydroxymandelate + FMN <-> 4-Hydroxybenzoylformate + FMNH2 in the cytosol. rxn04482, encoded by noe:CLI64_13360.
Subsystem: Biosynthesis of vancomycin group antibiotics

- H2O + H+ + 5-Methylthioadenosine <-> 5'-Deoxy-5'-methylthioinosine + NH3 in the cytosol. S-Methyl-5'-Thioadenosine Amidohydrolase (EC 3.5.4.31), encoded by spw:SPCG_1345 or sgw:D7D53_05150 or spp:SPP_1375.
Subsystem: S-methyl-5'-thioadenosine degradation III

- 3-Oxostearoyl-CoA + NADPH + H+ <-> 3-Hydroxystearoyl-CoA + NADP in the cytosol. rxn07573 (EC 1.1.1.-), encoded by smb:smi_1680 or snu:SPNA45_01116.
Subsystem: Biosynthesis of unsaturated fatty acids

- Estrone 3-sulfate + H2O -> Estrone + Sulfate + H+ in the cytosol. Estrone 3-sulfate sulfohydrolase (EC 3.1.6.1, 3.1.6.2), encoded by vir:X953_15095.
Subsystem: Steroid hormone biosynthesis

- Isopentenyldiphosphate + Farnesyldiphosphate -> trans,trans,cis-Geranylgeranyl diphosphate + PPi + H+ in the cytosol. Farnesyl Diphosphate:Isopentenyl Diphosphate Farnesyl Cistransferase (EC 2.5.1.-), no gene assigned.
Subsystem: rubber biosynthesis

- 16 Oxidized-ferredoxins + (2S)-2,3-bis{[(3R,7R,11R)-3,7,11,15-tetramethylhexadecyl]oxy}propyl phosphate <-> 2,3-Bis-O-(geranylgeranyl)glycerol 1-phosphate + 16 Reduced-ferredoxins + 16 H+ in the cytosol. rxn45744_c, no gene assigned.
- 8 NAD(P)+ + (2S)-2,3-bis{[(3R,7R,11R)-3,7,11,15-tetramethylhexadecyl]oxy}propyl phosphate <-> 8 H+ + 2,3-Bis-O-(geranylgeranyl)glycerol 1-phosphate + 8 NADH-P-OR-NOP in the cytosol. rxn46348_c (EC 1.3.1.101), no gene assigned.
Subsystem: archaetidylserine and archaetidylethanolamine biosynthesis

- Undecaprenyl diphospho N-acetyl-glucosamine + UDP-N-acetyl-D-mannosamine <-> N-Acetyl-beta-D-mannosaminyl-1,4-N-acetyl-D- glucosaminyldiphosphoundecaprenol + UDP in the cytosol. Udp-N-Acetyl-D-Mannosamine:N-Acetyl-Beta-D-Glucosaminyldiphosphoundecaprenol Beta-1,4-N-Acetylmannosaminyltransferase (EC 2.4.1.187), no gene assigned.
Subsystem: poly(ribitol phosphate) wall teichoic acid biosynthesis I (B. subtilis)

- 3 H+ + H2S + L-Aspartate4-semialdehyde + 2 Reduced-ferredoxins <-> H2O + Homocysteine + 2 Oxidized-ferredoxins in the cytosol. rxn41427_c (EC 2.8.1.m), no gene assigned.
Subsystem: L-methionine biosynthesis IV (archaea)

- Pyruvate + L-Aspartate4-semialdehyde -> Dihydrodipicolinate + 2 H2O + H+ in the cytosol. L-Aspartate-4-Semialdehyde Hydro-Lyase (Adding Pyruvate And Cyclizing) (EC 4.2.1.52), no gene assigned.
Subsystem: L-lysine biosynthesis I

- Isobutyryl-CoA + 3 H2O + H+ + 2 Malonyl-acyl-carrierprotein- <-> (E)-8-methyl-6-nonenoate + 4 O2 + CoA + 2 ACP in the cytosol. RXN-8926, no gene assigned.
- 9 NADPH + 8 H+ + Isobutyryl-CoA + 2 Malonyl-acyl-carrierprotein- <-> 5 H2O + 9 NADP + CoA + 2 ACP + (E)-8-methyl-6-nonenoate in the cytosol. rxn41088_c, no gene assigned.
Subsystem: capsaicin biosynthesis

- 4-Hydroxyphenylacetate + H2O <-> Acetate + Quinol in the cytosol. 4-Hydroxyphenylacetate Hydrolase (EC 3.1.1.-, 3.1.1.2), no gene assigned.
Subsystem: Bisphenol degradation

- 3 H2O + H2S + 6 Oxidized-ferredoxins <-> 6 H+ + Sulfite + 6 Reduced-ferredoxins in the cytosol. SULFITE-REDUCTASE-FERREDOXIN-RXN (EC 1.8.7.1), no gene assigned.
Subsystem: assimilatory sulfate reduction II

- 2 Fe2+ [extracellular] <-> 2 Fe2+ [cytosol]. RXN-9458.ce, no gene assigned.
Subsystem: iron reduction and absorption

- Nitrite [extracellular] + Nitrate [extracellular] <-> Nitrite [cytosol] + Nitrate [cytosol]. Trans-Rxn0-239.Cp, no gene assigned.
Subsystem: nitrate reduction I (denitrification)

- H2O + H+ + p-Aminophenol <-> NH3 + Quinol in the cytosol. benzene-1,4-diol synthase (EC 3.5.4.-), no gene assigned.
Subsystem: 4-aminophenol degradation

- UDP-N-acetylglucosamine + Undecaprenylphosphate <-> UMP + Undecaprenyl diphospho N-acetyl-glucosamine in the cytosol. Udp-N-Acetyl-D-Glucosamine:Undecaprenyl-Phosphate N-Acetyl-D-Glucosamine Phosphotransferase (EC 2.7.8.33), no gene assigned.
Subsystem: enterobacterial common antigen biosynthesis

- 6 Reduced-flavodoxins + H2O + ATP + 7 H+ + N2 <-> 6 Oxidized-flavodoxins + ADP + Phosphate + 2 NH3 in the cytosol. Reduced Flavodoxin:Dinitrogen Oxidoreductase (Atp-Hydrolysing) (EC 1.19.6.1), no gene assigned.
Subsystem: nitrogen fixation II (flavodoxin)

- NAD + 2 H2 + 2 Oxidized-ferredoxins <-> NADH + 3 H+ + 2 Reduced-ferredoxins in the cytosol. bifurcating [FeFe] hydrogenase (EC 1.12.1.4), no gene assigned.
Subsystem: hydrogen production I

- 2 NO <-> O2 + N2 in the cytosol. R09996, no gene assigned.
Subsystem: nitrite-dependent anaerobic methane oxidation